Organism: Mannheimia granulomatis. Proteins placed by automatic annotation (unreviewed entries).

Sub-pathway: L-lactaldehyde and glycerone phosphate from L-fucose
Step 1 of 3: L-fucose isomerase (EC 5.3.1.25). Genes: fucI (AK33_02805, A0A011LZM5)
  L-fucose = L-fuculose [RHEA:17233]
Step 2 of 3: L-fuculokinase (EC 2.7.1.51). Genes: fucK (AK33_02800, A0A011NDR9)
  L-fuculose + ATP = L-fuculose 1-phosphate + ADP + H(+) [RHEA:12376]
Step 3 of 3: L-fuculose-phosphate aldolase (EC 4.1.2.17). Genes: fucA (AK33_02790, A0A011NE44)
  L-fuculose 1-phosphate = (S)-lactaldehyde + dihydroxyacetone phosphate [RHEA:12933]

Pathway: L-fucose degradation (carbohydrate degradation) in Mannheimia granulomatis.
